Pathway: Propanoate metabolism - Aquirhabdus parva
KEGG pathway mbah00640
Organism: Aquirhabdus parva (Prokaryotes > Bacteria > other Gammaproteobacteria > Aquirhabdus)
The steps and any description are KEGG's general ones. This genome's genes are matched to them by orthology.
Class: Metabolism > Carbohydrate metabolism

Methylcitrate cycle (module M00982, complete in this genome):
1. Oxaloacetate + Propanoyl-CoA <=> 2-Methylcitrate. 2-Methylcitrate + CoA <=> Propanoyl-CoA + Oxaloacetate + H2O (R00931, EC 2.3.3.5). Catalysed by 2-methylcitrate synthase: HYN46_12355.
2. 2-Methylcitrate => 2-Methyl-trans-aconitate. 2-Methylcitrate <=> 2-Methyl-trans-aconitate + H2O (R11263, EC 4.2.1.117). Catalysed by 2-methylcitrate dehydratase (2-methyl-trans-aconitate forming): acnD (HYN46_12340).
3. 2-Methyl-trans-aconitate <=> (Z)-But-2-ene-1,2,3-tricarboxylate (R11264, EC 5.3.3.-). Catalysed by 2-methylaconitate isomerase: prpF (HYN46_12320).
Alternative to steps 2-3: 2-Methylcitrate => (Z)-But-2-ene-1,2,3-tricarboxylate. 2-Methylcitrate <=> (Z)-But-2-ene-1,2,3-tricarboxylate + H2O (R04424, EC 4.2.1.79). Catalysed by 2-methylcitrate dehydratase: HYN46_12315.
4. (Z)-But-2-ene-1,2,3-tricarboxylate <=> (2S,3R)-3-Hydroxybutane-1,2,3-tricarboxylate. (2S,3R)-3-Hydroxybutane-1,2,3-tricarboxylate <=> (Z)-But-2-ene-1,2,3-tricarboxylate + H2O (R04425, EC 4.2.1.99). Catalysed by aconitate hydratase 2 / 2-methylisocitrate dehydratase: acnB (HYN46_07490).
5. (2S,3R)-3-Hydroxybutane-1,2,3-tricarboxylate <=> Succinate. (2S,3R)-3-Hydroxybutane-1,2,3-tricarboxylate <=> Pyruvate + Succinate (R00409, EC 4.1.3.30). Catalysed by methylisocitrate lyase: HYN46_12360.
6. Succinate => Fumarate. Quinone + Succinate <=> Hydroquinone + Fumarate (R02164, EC 1.3.5.1). Catalysed by succinate dehydrogenase flavoprotein subunit: HYN46_04325; succinate dehydrogenase iron-sulfur subunit: HYN46_04330; succinate dehydrogenase cytochrome b subunit: sdhC (HYN46_04315); succinate dehydrogenase membrane anchor subunit: sdhD (HYN46_04320).
7. Fumarate => (S)-Malate. (S)-Malate <=> Fumarate + H2O (R01082, EC 4.2.1.2). Catalysed by fumarate hydratase, class II: fumC (HYN46_03660).
8. (S)-Malate => Oxaloacetate. (S)-Malate + NAD+ <=> Oxaloacetate + NADH + H+ (R00342, EC 1.1.1.37). Catalysed by malate dehydrogenase: HYN46_11120.

Further reactions:
Propenoyl-CoA <=> 3-Hydroxypropionyl-CoA. 3-Hydroxypropionyl-CoA <=> Propenoyl-CoA + H2O (R03045, EC 4.2.1.17). Catalysed by 3-hydroxyacyl-CoA dehydrogenase / enoyl-CoA hydratase / 3-hydroxybutyryl-CoA epimerase: HYN46_08670; 3-hydroxyacyl-CoA dehydrogenase / enoyl-CoA hydratase / 3-hydroxybutyryl-CoA epimerase / enoyl-CoA isomerase: HYN46_16435.
Propanoyl-CoA <=> Propionyladenylate. Propionyladenylate + CoA <=> AMP + Propanoyl-CoA (R00926, EC 6.2.1.1). Catalysed by acetyl-CoA synthetase: acs (HYN46_01190), acs (HYN46_10015).
Propionyladenylate <=> Propanoate. ATP + Propanoate <=> Diphosphate + Propionyladenylate (R01354, EC 6.2.1.1). Catalysed by acetyl-CoA synthetase: acs.
Propanoyl phosphate <=> Propanoyl-CoA. Propanoyl-CoA + Orthophosphate <=> Propanoyl phosphate + CoA (R00921, EC 2.3.1.8). Catalysed by phosphate acetyltransferase: HYN46_12675.
Enzyme N6-(dihydrolipoyl)lysine => Enzyme N6-(lipoyl)lysine. Enzyme N6-(dihydrolipoyl)lysine + NAD+ <=> Enzyme N6-(lipoyl)lysine + NADH + H+ (R07618, EC 1.8.1.4). Catalysed by dihydrolipoyl dehydrogenase: HYN46_10275, lpdA (HYN46_04345).
Propanoate <=> Propanoyl phosphate. ATP + Propanoate <=> ADP + Propanoyl phosphate (R01353, EC 2.7.2.1). Catalysed by acetate kinase: HYN46_12670.
beta-Alanine <=> 3-Oxopropanoate. beta-Alanine + 2-Oxoglutarate <=> 3-Oxopropanoate + L-Glutamate (R00908, EC 2.6.1.19). Catalysed by 4-aminobutyrate aminotransferase / (S)-3-amino-2-methylpropionate transaminase / 5-aminovalerate transaminase: HYN46_05880.
Acetyl-CoA => Malonyl-CoA. ATP + Acetyl-CoA + HCO3- <=> ADP + Orthophosphate + Malonyl-CoA (R00742, EC 6.4.1.2). Catalysed by acetyl-CoA carboxylase, biotin carboxylase subunit: accC (HYN46_06835); acetyl-CoA carboxylase carboxyl transferase subunit alpha: HYN46_12235; acetyl-CoA carboxylase carboxyl transferase subunit beta: HYN46_03770; acetyl-CoA carboxylase biotin carboxyl carrier protein: accB (HYN46_06840).
Succinate <=> Succinyl-CoA. ATP + Succinate + CoA <=> ADP + Orthophosphate + Succinyl-CoA (R00405, EC 6.2.1.5). Catalysed by succinyl-CoA synthetase alpha subunit: HYN46_04355; succinyl-CoA synthetase beta subunit: HYN46_04350.
Methylglyoxal => Hydroxyacetone. Methylglyoxal + NADPH + H+ <=> Hydroxyacetone + NADP+ (R02528, EC 1.1.1.-). Catalysed by NADP-dependent alcohol dehydrogenase: HYN46_04075.

Modules complete in this genome:
Methylcitrate cycle (M00982)
